L-proline degradation into L-glutamate in Sphingomonas lacunae

Class: Amino-acid degradation. Proteins placed by automatic annotation (unreviewed entries).

Sub-pathway: L-glutamate from L-proline
Step 2 of 2: L-glutamate gamma-semialdehyde dehydrogenase (EC 1.2.1.88); proline dehydrogenase (EC 1.5.5.2). Genes: putA (GV829_04280, A0A6M4ASS1)
  L-glutamate 5-semialdehyde + NAD(+) + H2O = L-glutamate + NADH + 2 H(+) [RHEA:30235]
  L-proline + a quinone = (S)-1-pyrroline-5-carboxylate + a quinol + H(+) [RHEA:23784]
